AGORA2 Alcaligenes faecalis NBIB 017: Ubiquinone and other terpenoid-quinone biosynthesis
Organism: Alcaligenes faecalis NBIB 017
22 reactions and 10 genes.

- 2-Octaprenyl-3-methyl-6-methoxy-1,4-benzoquinone + Nicotinamide adenine dinucleotide phosphate - reduced + O2 → Water + Nicotinamide adenine dinucleotide phosphate + 2-Octaprenyl-3-methyl-5-hydroxy-6-methoxy-1,4-benzoquinone in the cytosol. oxidoreductase (EC 1.14.13.-), encoded by Alcaligenes_faecalis_NBIB_017__.RAST.CDS.2133. MetaNetX MNXR60025.
- S-Adenosyl-L-methionine + 2-Octaprenyl-3-methyl-5-hydroxy-6-methoxy-1,4-benzoquinone ⇌ S-Adenosyl-L-homocysteine + Ubiquinone-8 in the cytosol. 3-demethylubiquinone-9 3-o-methyltransferase (EC 2.1.1.64), encoded by Alcaligenes_faecalis_NBIB_017__.RAST.CDS.579. MetaNetX MNXR85363.
- S-Adenosyl-L-homocysteine + proton + Menaquinone 7 → 2-Demethylmenaquinone 7 + S-Adenosyl-L-methionine in the cytosol. S-adenosylmethione:2-demthylmenaquinone methyltransferase (menaquinone 7), reversed (EC 2.1.1.163), no gene assigned. MetaNetX MNXR81103.
- 2-Demethylmenaquinone 7 + Carbon dioxide + Nicotinamide adenine dinucleotide - reduced + Diphosphate → 1,4-Dihydroxy-2-naphthoate + all-trans-Heptaprenyl diphosphate + Nicotinamide adenine dinucleotide in the cytosol. 1,4-dihydroxy-2-naphthoate polyprenyltransferase (EC 2.5.1.74), no gene assigned. MetaNetX MNXR79883.
- 1,4-Dihydroxy-2-naphthoate + proton + all-trans-Octaprenyl diphosphate → 2-Demethylmenaquinol 8 + Carbon dioxide + Diphosphate in the cytosol. 1,4-dihydroxy-2-naphthoate octaprenyltransferase (EC 2.5.1.74), no gene assigned. MetaNetX MNXR55224.
- 2-Demethylmenaquinol 8 + S-Adenosyl-L-methionine → S-Adenosyl-L-homocysteine + proton + Menaquinol 8 in the cytosol. S-adenosylmethione:2-demthylmenaquinole methyltransferase (menaquinone 8) (EC 2.1.1.163), no gene assigned. MetaNetX MNXR710.
- 2-Octaprenyl-3-methyl-5-hydroxy-6-methoxy-1,4-benzoquinol + S-Adenosyl-L-methionine → S-Adenosyl-L-homocysteine + proton + Ubiquinol-8 in the cytosol. 3-Dimethylubiquinonol 3-methyltransferase (EC 2.1.1.64), no gene assigned. MetaNetX MNXR1632.
- 2-Octaprenyl-6-hydroxyphenol + S-Adenosyl-L-methionine → 2-Octaprenyl-6-methoxyphenol + S-Adenosyl-L-homocysteine + proton in the cytosol. 2-octaprenyl-6-hydroxyphenol methylase (EC 2.1.1.222, 2.1.1.64), encoded by Alcaligenes_faecalis_NBIB_017__.RAST.CDS.579. MetaNetX MNXR3953.
- 2-Octaprenyl-6-methoxyphenol + O2 → 2-Octaprenyl-6-methoxy-1,4-benzoquinone + Water in the cytosol. 2-octaprenyl-6-methoxyphenol hydroxylase (EC 1.14.13.-), encoded by Alcaligenes_faecalis_NBIB_017__.RAST.CDS.3864. MetaNetX MNXR80794.
- 2-Octaprenyl-6-methoxyphenol + 2 ATP + 3 Water + Nicotinamide adenine dinucleotide → 2-Octaprenyl-6-methoxy-1,4-benzoquinol + 2 ADP + 3 proton + Nicotinamide adenine dinucleotide - reduced + 2 hydrogenphosphate in the cytosol. 2-octaprenyl-6-methoxyphenol hydroxylase (anaerobic) (EC 1.14.13.-), no gene assigned.
- 2-Octaprenyl-6-methoxy-1,4-benzoquinol + S-Adenosyl-L-methionine → 2-Octaprenyl-3-methyl-6-methoxy- 1,4-benzoquinol + S-Adenosyl-L-homocysteine + proton in the cytosol. 2-Octaprenyl-6-methoxy-benzoquinol methylase (EC 2.1.1.201), no gene assigned. MetaNetX MNXR69584.
- 2-Octaprenyl-3-methyl-6-methoxy- 1,4-benzoquinol + 2 ATP + 3 Water + Nicotinamide adenine dinucleotide → 2-Octaprenyl-3-methyl-5-hydroxy-6-methoxy-1,4-benzoquinol + 2 ADP + 3 proton + Nicotinamide adenine dinucleotide - reduced + 2 hydrogenphosphate in the cytosol. 2-Octaprenyl-3-methyl-6-methoxy-1,4-benzoquinol hydroxylase (anaerobic) (EC 1.14.13.-), no gene assigned. MetaNetX MNXR69587.
- chorismate → 4-hydroxybenzoate + Pyruvate in the cytosol. Chorismate pyruvate lyase (EC 4.1.3.40), encoded by Alcaligenes_faecalis_NBIB_017__.RAST.CDS.266. MetaNetX MNXR1161.
- 4-hydroxybenzoate + all-trans-Octaprenyl diphosphate → 3-Octaprenyl-4-hydroxybenzoate + Diphosphate in the cytosol. Hydroxybenzoate octaprenyltransferase (EC 2.5.1.39), encoded by Alcaligenes_faecalis_NBIB_017__.RAST.CDS.965. MetaNetX MNXR55621.
- 3-Octaprenyl-4-hydroxybenzoate + proton → 2-Octaprenylphenol + Carbon dioxide in the cytosol. Octaprenyl-hydroxybenzoate decarboxylase (EC 4.1.1.-), encoded by Alcaligenes_faecalis_NBIB_017__.RAST.CDS.1155 or Alcaligenes_faecalis_NBIB_017__.RAST.CDS.742. MetaNetX MNXR3978.
- 2-Octaprenylphenol + proton + Nicotinamide adenine dinucleotide phosphate - reduced + O2 → 2-Octaprenyl-6-hydroxyphenol + Water + Nicotinamide adenine dinucleotide phosphate in the cytosol. R04987 (EC 1.14.13.-), encoded by Alcaligenes_faecalis_NBIB_017__.RAST.CDS.2756 or Alcaligenes_faecalis_NBIB_017__.RAST.CDS.636. MetaNetX MNXR15867.
- 2-Octaprenylphenol + 2 ATP + 3 Water + Nicotinamide adenine dinucleotide → 2-Octaprenyl-6-hydroxyphenol + 2 ADP + 3 proton + Nicotinamide adenine dinucleotide - reduced + 2 hydrogenphosphate in the cytosol. 2-Octaprenylphenol hydroxylase (anaerobic), no gene assigned. MetaNetX MNXR3981.
- 2-Oxoglutarate + proton + Isochorismate ⇌ 2-Succinyl-6-hydroxy-2,4-cyclohexadiene-1-carboxylate + Carbon dioxide + Pyruvate in the cytosol. 2 succinyl 6 hydroxy 2 4 cyclohexadiene 1 carboxylate synthase (EC 4.2.99.20, 2.2.1.9), no gene assigned. MetaNetX MNXR27537.
- 2-Succinyl-6-hydroxy-2,4-cyclohexadiene-1-carboxylate → Water + o-Succinylbenzoate in the cytosol. O-succinylbenzoate-CoA synthase (EC 4.2.1.-), no gene assigned. MetaNetX MNXR4945.
- ATP + Coenzyme A + o-Succinylbenzoate → AMP + Diphosphate + O-Succinylbenzoyl-CoA in the cytosol. o-succinylbenzoate-CoA ligase (EC 6.2.1.26), no gene assigned. MetaNetX MNXR4944.
- O-Succinylbenzoyl-CoA → Coenzyme A + 1,4-Dihydroxy-2-naphthoate in the cytosol. naphthoate synthase (EC 4.1.3.36), no gene assigned. MetaNetX MNXR3857.
- chorismate ⇌ Isochorismate in the cytosol. isochorismate synthase (EC 5.4.99.6), encoded by Alcaligenes_faecalis_NBIB_017__.RAST.CDS.2142. MetaNetX MNXR3070.